Bacteriochlorophyll biosynthesis in Dichotomicrobium thermohalophilum

Class: Porphyrin-containing compound metabolism. Proteins placed by automatic annotation (unreviewed entries).

Member: magnesium chelatase (EC 6.6.1.1). Genes: BXY53_1838 (A0A397Q5H1), BXY53_1839 (A0A397QEM7)
  protoporphyrin IX + Mg(2+) + ATP + H2O = Mg-protoporphyrin IX + ADP + phosphate + 3 H(+) [RHEA:13961]
Other members. Genes: BXY53_1849 (A0A397Q5H9), BXY53_1850 (A0A397QEN5)
